# Galactose metabolism - Ziziphus jujuba (Chinese jujube)
KEGG pathway zju00052
Organism: Ziziphus jujuba (Chinese jujube) (Eukaryotes > Plants > Eudicots > Buckthorn family)
Derived from the reference map by orthology, which does not show that the pathway is active here.
Class: Metabolism > Carbohydrate metabolism

Galactose degradation, Leloir pathway, galactose => alpha-D-glucose-1P (module M00632, partly present):
1. D-Galactose <=> alpha-D-Galactose (R10619, EC 5.1.3.3). Catalysed by aldose 1-epimerase: 107404815, 107415531, 107415594, 107418508, 132800445.
2. alpha-D-Galactose => alpha-D-Galactose 1-phosphate. Reaction R01092. No gene is listed for this step.
3. alpha-D-Galactose 1-phosphate + UDP-glucose <=> UDP-alpha-D-galactose + D-Glucose 1-phosphate. UDP-glucose + alpha-D-Galactose 1-phosphate <=> D-Glucose 1-phosphate + UDP-alpha-D-galactose (R00955, EC 2.7.7.12). Catalysed by UDPglucose--hexose-1-phosphate uridylyltransferase: 107407133.
4. UDP-alpha-D-galactose <=> UDP-glucose. UDP-glucose <=> UDP-alpha-D-galactose (R00291, EC 5.1.3.2). Catalysed by UDP-glucose 4-epimerase: 107429837, 125419031.

Further reactions:
  D-Tagatose 6-phosphate <=> D-Tagatose 1,6-bisphosphate. D-Tagatose 6-phosphate + ATP <=> D-Tagatose 1,6-bisphosphate + ADP (R03236, EC 2.7.1.11). Catalysed by 6-phosphofructokinase 1: 107407311, 107414109, 107416407, 107420889, 107432820, 107435049.
  D-Tagatose 6-phosphate <=> D-Tagatose 1,6-bisphosphate. CTP + D-Tagatose 6-phosphate <=> CDP + D-Tagatose 1,6-bisphosphate (R03237, EC 2.7.1.11). Catalysed by 6-phosphofructokinase 1: 107407311, 107414109, 107416407, 107420889, 107432820, 107435049.
  D-Tagatose 6-phosphate <=> D-Tagatose 1,6-bisphosphate. UTP + D-Tagatose 6-phosphate <=> UDP + D-Tagatose 1,6-bisphosphate (R03238, EC 2.7.1.11). Catalysed by 6-phosphofructokinase 1: 107407311, 107414109, 107416407, 107420889, 107432820, 107435049.
  D-Tagatose 6-phosphate <=> D-Tagatose 1,6-bisphosphate. ITP + D-Tagatose 6-phosphate <=> IDP + D-Tagatose 1,6-bisphosphate (R03239, EC 2.7.1.11). Catalysed by 6-phosphofructokinase 1: 107407311, 107414109, 107416407, 107420889, 107432820, 107435049.
  alpha-D-Galactose 1-phosphate <=> UDP-alpha-D-galactose. UTP + alpha-D-Galactose 1-phosphate <=> Diphosphate + UDP-alpha-D-galactose (R00502, EC 2.7.7.64). Catalysed by UDP-sugar pyrophosphorylase: 107421126.
  Lactose => alpha-D-Glucose + D-Galactose. Lactose + H2O <=> alpha-D-Glucose + D-Galactose (R01678, EC 3.2.1.23). Catalysed by beta-galactosidase: 107412906, 125421374; beta-galactosidase: 107425258.
  alpha-D-Glucose <=> alpha-D-Glucose 6-phosphate. ATP + alpha-D-Glucose <=> ADP + alpha-D-Glucose 6-phosphate (R01786, EC 2.7.1.1). Catalysed by hexokinase: 107425017, 107435312, 107435837, 125419476, 125419907.
  Galactan => D-Galactose. Galactan + H2O <=> D-Galactose + Galactan (R01105, EC 3.2.1.23). Catalysed by beta-galactosidase: 107412906, 125421374.
  UDP-alpha-D-galactose => alpha-D-Galactosyl-(1->3)-1D-myo-inositol. UDP-alpha-D-galactose + myo-Inositol <=> UDP + alpha-D-Galactosyl-(1->3)-1D-myo-inositol (R01192, EC 2.4.1.123). Catalysed by inositol 3-alpha-galactosyltransferase: 107404674, 107408088, 107411640, 107411641, 107428635.
  alpha-D-Galactosyl-(1->3)-1D-myo-inositol <=> D-Galactose + myo-Inositol. alpha-D-Galactosyl-(1->3)-1D-myo-inositol + H2O <=> myo-Inositol + D-Galactose (R01194, EC 3.2.1.22). Catalysed by alpha-galactosidase: 107414011, 107419604, 107421976, 107423214.
  Sucrose + alpha-D-Galactosyl-(1->3)-1D-myo-inositol => Raffinose. alpha-D-Galactosyl-(1->3)-1D-myo-inositol + Sucrose <=> myo-Inositol + Raffinose (R02411, EC 2.4.1.82). Catalysed by raffinose synthase: 107415484, 107417578, 107418415, 107428182, 107432380.
  Raffinose => Sucrose. Raffinose + H2O <=> D-Galactose + Sucrose (R01103, EC 3.2.1.22). Catalysed by alpha-galactosidase: 107414011, 107419604, 107421976, 107423214.
  Sucrose => D-Glucose + D-Fructose. Sucrose + H2O <=> D-Fructose + D-Glucose (R00801, EC 3.2.1.20, 3.2.1.26). Catalysed by alpha-glucosidase: 107418468, 107418783, 107418793, 107418946; beta-fructofuranosidase: 107414286, 107425264, 107429506, 107430302, 107432069, 107432082; beta-fructofuranosidase: 107404805, 107405381, 107410528, 107411728, 107413194.
  Raffinose => Melibiose. Raffinose + H2O <=> Melibiose + D-Fructose (R02410, EC 3.2.1.26). Catalysed by beta-fructofuranosidase: 107414286, 107425264, 107429506, 107430302, 107432069, 107432082; beta-fructofuranosidase: 107404805, 107405381, 107410528, 107411728, 107413194.
  Melibiose => D-Galactose + D-Glucose. Melibiose + H2O <=> D-Galactose + D-Glucose (R01101, EC 3.2.1.22). Catalysed by alpha-galactosidase: 107414011, 107419604, 107421976, 107423214.
  Raffinose => Stachyose. alpha-D-Galactosyl-(1->3)-1D-myo-inositol + Raffinose <=> myo-Inositol + Stachyose (R03418, EC 2.4.1.67). Catalysed by stachyose synthetase: 107426117.
  Stachyose => D-Galactose + Raffinose. Stachyose + H2O <=> Raffinose + D-Galactose (R03634, EC 3.2.1.22). Catalysed by alpha-galactosidase: 107414011, 107419604, 107421976, 107423214.
  Stachyose => D-Gal alpha 1->6D-Gal alpha 1->6D-Glucose. Stachyose + H2O <=> D-Gal alpha 1->6D-Gal alpha 1->6D-Glucose + D-Fructose (R03635, EC 3.2.1.26). Catalysed by beta-fructofuranosidase: 107414286, 107425264, 107429506, 107430302, 107432069, 107432082; beta-fructofuranosidase: 107404805, 107405381, 107410528, 107411728, 107413194.
  D-Gal alpha 1->6D-Gal alpha 1->6D-Glucose => Melibiose + D-Galactose. D-Gal alpha 1->6D-Gal alpha 1->6D-Glucose + H2O <=> D-Galactose + Melibiose (R05549, EC 3.2.1.22). Catalysed by alpha-galactosidase: 107414011, 107419604, 107421976, 107423214.
  D-Glucose 1-phosphate <=> UDP-glucose. UTP + D-Glucose 1-phosphate <=> Diphosphate + UDP-glucose (R00289, EC 2.7.7.64, 2.7.7.9). Catalysed by UTP--glucose-1-phosphate uridylyltransferase: 107416186, 107431224; UDP-sugar pyrophosphorylase: 107421126.
  D-Glucose 1-phosphate <=> alpha-D-Glucose 6-phosphate (R00959, EC 5.4.2.2). Catalysed by phosphoglucomutase: 107414395, 107429289.
  3-beta-D-Galactosyl-sn-glycerol <=> Glycerol + D-Galactose. 3-beta-D-Galactosyl-sn-glycerol + H2O <=> D-Galactose + Glycerol (R01104, EC 3.2.1.22). Catalysed by alpha-galactosidase: 107414011, 107419604, 107421976, 107423214.
  Epimelibiose <=> D-Mannose + D-Galactose. Epimelibiose + H2O <=> D-Mannose + D-Galactose (R01329, EC 3.2.1.22). Catalysed by alpha-galactosidase: 107414011, 107419604, 107421976, 107423214.
  Melibiitol <=> D-Sorbitol + D-Galactose. Melibiitol + H2O <=> D-Sorbitol + D-Galactose (R02926, EC 3.2.1.22). Catalysed by alpha-galactosidase: 107414011, 107419604, 107421976, 107423214.

Other genes on the map:
  107407095: probable alkaline/neutral invertase
  107427561: probable alkaline/neutral invertase
